Organism: Calamus simplicifolius
Source: MapMan bin assignment (PLAZA 5.0)

Genes assigned to this bin (1):
- CALSI_Maker00031678

MapMan bin: Protein modification > glycosylation > N-linked glycosylation > DPMS dolichol-phosphate-mannose synthase complex > membrane-anchor component DPMS3
Identifier: 18.1.1.2.3
Parent bin: Protein modification > glycosylation > N-linked glycosylation > DPMS dolichol-phosphate-mannose synthase complex
